# Synaptic vesicle cycle - Capra hircus (goat)
KEGG pathway chx04721
Organism: Capra hircus (goat) (Eukaryotes > Animals > Mammals > Artiodactyla)
Derived from the reference map by orthology, which does not show that the pathway is active here.
Class: Organismal Systems > Nervous system

Communication between neurons is mediated by the release of neurotransmitter from synaptic vesicles (SVs). At the nerve terminal, SVs cycle through repetitive episodes of exocytosis and endocytosis. SVs are filled with neurotransmitters by active transport. The loaded SVs are then docked at a specialized region of the presynaptic plasma membrane known as the active zone, where they undergo a priming reaction. Upon arrival of an action potential, Ca2+ enters through voltage-gated channels and neurotransmitter is released by exocytosis, usually in less than a millisecond. After fusion, the vesicle is retrieved by endocytosis and reloaded for another round of exocytosis.

[Interactions and regulation (reference wiring, genes placed by orthology)]
CLTA/CLTB/CLTC binds AP2A2 group (AP2A2, AP2A1, AP2B1, AP2M1, AP2S1).
RAB3A binds RIMS1.
STXBP1 binds STX1A group (STX1A, STX1B, STX2, STX3).
STX1A group binds SNAP25.
VAMP2 binds STX1A group.
Calcium cation binds SYT1.
STX1A group binds VAMP2.

[Genes]
DNM3 (102177079): dynamin-3 isoform X6 [K01528; EC 3.6.5.5]
DNM1 (102189492): dynamin-1 isoform X1 [K01528; EC 3.6.5.5]
ATP6V1H (102181518): V-type proton ATPase subunit H isoform X1 [K02144]
ATP6V1A (102186053): V-type proton ATPase catalytic subunit A [K02145; EC 7.1.2.2]
ATP6V0D2 (102172556): V-type proton ATPase subunit d 2 [K02146]
ATP6V0D1 (102178477): V-type proton ATPase subunit d 1 [K02146]
ATP6V1B1 (102185090): V-type proton ATPase subunit B, kidney isoform [K02147]
ATP6V1B2 (102191135): V-type proton ATPase subunit B, brain isoform [K02147]
ATP6V1C1 (102171171): V-type proton ATPase subunit C 1 [K02148]
ATP6V1C2 (102182700): V-type proton ATPase subunit C 2 isoform X1 [K02148]
ATP6V1D (102169296): V-type proton ATPase subunit D [K02149]
102185906: V-type H+-transporting ATPase subunit D [K02149]
ATP6V1E2 (102169483): V-type proton ATPase subunit E 2 isoform X2 [K02150]
ATP6V1E1 (102174547): V-type proton ATPase subunit E 1 [K02150]
ATP6V1F (102176937): V-type proton ATPase subunit F [K02151]
ATP6V1G3 (102173216): V-type proton ATPase subunit G 3 [K02152]
ATP6V1G1 (102177162): V-type proton ATPase subunit G 1 [K02152]
ATP6V1G2 (102187358): V-type proton ATPase subunit G 2 [K02152]
ATP6V0E2 (102170666): V-type proton ATPase subunit e 2 [K02153]
ATP6V0E1 (102189904): V-type proton ATPase subunit e 1 [K02153]
ATP6V0A4 (102171404): V-type proton ATPase 116 kDa subunit a [K02154]
ATP6V0A2 (102179797): V-type proton ATPase 116 kDa subunit a [K02154]
TCIRG1 (102186280): V-type proton ATPase 116 kDa subunit a [K02154]
ATP6V0A1 (102186995): V-type proton ATPase 116 kDa subunit a isoform X1 [K02154]
ATP6V0C (108633881): V-type proton ATPase 16 kDa proteolipid subunit [K02155]
ATP6V0B (102191393): V-type proton ATPase 21 kDa proteolipid subunit [K03661]
CACNA1A (102168441): voltage-dependent P/Q-type calcium channel subunit alpha-1A isoform X1 [K04344]
STX1A (102171480): syntaxin-1A isoform X1 [K04560]
CLTA (102182223): clathrin light chain A isoform X1 [K04644]
CLTB (102181028): clathrin light chain B isoform X1 [K04645]
CLTC (102191456): clathrin heavy chain 1 isoform X2 [K04646]
CACNA1B (102189138): voltage-dependent N-type calcium channel subunit alpha-1B isoform X1 [K04849]
SLC6A1 (102188363): solute carrier family 6 (neurotransmitter transporter, GABA) member 1 [K05034]
SLC6A2 (102185209): solute carrier family 6 (neurotransmitter transporter, noradrenalin) member 2 [K05035]
SLC6A3 (102187167): sodium-dependent dopamine transporter [K05036]
SLC6A4 (102172383): solute carrier family 6 (neurotransmitter transporter, serotonin) member 4 [K05037]
102171968: solute carrier family 6 (neurotransmitter transporter, glycine) member 5/9 [K05038]
SLC6A5 (102184320): solute carrier family 6 (neurotransmitter transporter, glycine) member 5/9 [K05038]
SLC6A9 (102190843): solute carrier family 6 (neurotransmitter transporter, glycine) member 5/9 [K05038]
SLC6A7 (102173466): solute carrier family 6 (neurotransmitter transporter, L-proline) member 7 [K05040]
SLC6A11 (102188093): solute carrier family 6 (neurotransmitter transporter, GABA) member 11 [K05044]
102172245: solute carrier family 6 (neurotransmitter transporter, betaine/GABA) member 12 [K05045]
SLC6A13 (102183579): solute carrier family 6 (neurotransmitter transporter, GABA) member 13 [K05046]
SLC1A1 (102176416): excitatory amino acid transporter 3 [K05612]
SLC1A2 (102172085): excitatory amino acid transporter 2 isoform X3 [K05613]
SLC1A3 (102171550): excitatory amino acid transporter 1 isoform X1 [K05614]
SLC1A6 (102186203): excitatory amino acid transporter 4 isoform X1 [K05617]
SLC1A7 (102181258): excitatory amino acid transporter 5 [K05618]
NSF (102190729): vesicle-fusing ATPase isoform X1 [K06027; EC 3.6.4.6]
RAB3A (102169575): ras-related protein Rab-3A [K07882]
SLC18A2 (102187453): synaptic vesicular amine transporter [K08155]
SLC18A1 (102190515): chromaffin granule amine transporter isoform X1 [K08155]
STX1B (102171025): syntaxin-1B [K08486]
STX2 (102174416): syntaxin-2 isoform X1 [K08486]
STX3 (102177181): syntaxin-3 isoform X1 [K08486]
AP2A2 (102175945): AP-2 complex subunit alpha-2 isoform X1 [K11824]
AP2A1 (102185213): AP-2 complex subunit alpha-1 isoform X1 [K11824]
AP2B1 (102172093): AP-2 complex subunit beta isoform X1 [K11825]
AP2M1 (102184947): AP-2 complex subunit mu isoform X3 [K11826]
AP2S1 (102176994): AP-2 complex subunit sigma [K11827]
SLC17A7 (102169042): vesicular glutamate transporter 1 [K12302]
SLC17A8 (102169078): vesicular glutamate transporter 3 isoform X1 [K12302]
SLC17A6 (102185064): vesicular glutamate transporter 2 [K12302]
VAMP2 (102170265): vesicle-associated membrane protein 2 [K13504]
SLC18A3 (102191210): vesicular acetylcholine transporter [K14636]
SLC32A1 (102180509): solute carrier family 32 (vesicular inhibitory amino acid transporter) [K15015]
SYT1 (102183039): synaptotagmin-1 isoform X1 [K15290]
RIMS1 (102184538): regulating synaptic membrane exocytosis protein 1 isoform X1 [K15291]
STXBP1 (102191147): syntaxin-binding protein 1 isoform X1 [K15292]
UNC13A (102172616): protein unc-13 homolog A isoform X1 [K15293]
UNC13B (102176042): protein unc-13 homolog B isoform X2 [K15293]
UNC13C (102189961): protein unc-13 homolog C [K15293]
CPLX2 (102191617): complexin-2 [K15294]
CPLX1 (108636250): complexin-1 [K15294]
CPLX3 (102169804): complexin-3 [K15295]
CPLX4 (102171292): complexin-4 [K15295]
NAPA (102172186): alpha-soluble NSF attachment protein [K15296]
SNAP25 (102182144): synaptosomal-associated protein 25 isoform X1 [K18211]
DNM2 (102190402): dynamin-2 isoform X1 [K23484; EC 3.6.5.5]
